Motor proteins - Aspergillus luchuensis
KEGG pathway aluc04814
Organism: Aspergillus luchuensis (Eukaryotes > Fungi > Ascomycetes > Eurotiomycetes)
Derived from the reference map by orthology, which does not show that the pathway is active here.
Class: Cellular Processes > Cell motility

Genes
  AKAW2_31290S: uncharacterized protein [K10413]
  AKAW2_70676A: uncharacterized protein [K10415]
  AKAW2_11704A: uncharacterized protein [K10416]
  DYN2 (AKAW2_20542S): dynein light chain [K10418]
  AKAW2_21416S: uncharacterized protein [K04648]
  AKAW2_21103A: uncharacterized protein [K10426]
  AKAW2_10645S: uncharacterized protein [K10427]
  RO4 (AKAW2_20962A): actin-like protein [K16575]
  CAP1 (AKAW2_80485S): F-actin-capping protein subunit alpha [K10364]
  CAP2_1 (AKAW2_20639S): F-actin-capping protein subunit beta [K10365]
  AKAW2_11285S: uncharacterized protein [K16536]
  AKAW2_60396A: uncharacterized protein [K07374]
  TUB1 (AKAW2_20670S): alpha-tubulin [K07374]
  TUB2 (AKAW2_30701A): beta-tubulin [K07375]
  TUB4 (AKAW2_30443A): gamma-tubulin [K10389]
  KLP1 (AKAW2_51939A): kinesin heavy chain [K10396; EC 5.6.1.3]
  KLP8 (AKAW2_60370S): kinesin-like protein Klp8 [K10392]
  CIN8 (AKAW2_81107S): kinesin motor protein cin8 [K10398]
  AKAW2_20187S: uncharacterized protein [K11498]
  KLP5 (AKAW2_11502S): kinesin-like protein Klp5 [K10401]
  KAR3 (AKAW2_21513S): kinesin-like nuclear fusion protein [K10405; EC 5.6.1.4]
  MYO1 (AKAW2_60298S): class II myosin [K10356]
  MYO2 (AKAW2_70758S): myosin type-2 heavy chain 1 [K10357]
  AKAW2_11736A: uncharacterized protein [K10352]
  AKAW2_60629A: actin [K10355]
  AKAW2_20132A: uncharacterized protein [K17945]
